Osmoregulated periplasmic glucan (OPG) biosynthesis in Aureimonas flava

Class: Glycan metabolism. Proteins placed by automatic annotation (unreviewed entries).

Other members. Genes: D3218_14890 (A0A3A1WIK2), D3218_05225 (A0A3A1WPT1)
